Target: Klf6
Organism: Mus musculus (translated from human by orthology)
Identifier: Q8BPQ2

Regulation collected from pathway and interaction resources:
1. Gsk3b (Glycogen synthase kinase-3 beta) activates Klf6 [SIGNOR; PMID 23085750]
2. Myc (Myc proto-oncogene protein) inhibits Klf6 [SPIKE; PMID 17093053]
3. Signalling regulators without a cited paper, each inhibits Klf6: Atf3 [Wang]
4. Sp1 induces transcription of Klf6 [ExTRI, NTNU.Curated, ReMap, DoRothEA confidence D; PMID 16054710, 22609358]
5. Tp53 (Cellular tumor antigen p53) induces transcription of Klf6 [ExTRI, NTNU.Curated, RegNetwork, TRED, DoRothEA confidence D; PMID 12673251, 18174288]
6. Ar (Androgen receptor) regulates transcription of Klf6 [HTRIdb; PMID 20610535]
7. E2f1 (Transcription factor E2F1) induces transcription of Klf6 [ExTRI, NTNU.Curated; PMID 17471234]
8. Epas1 (Endothelial PAS domain-containing protein 1) regulates transcription of Klf6 [PAZAR; PMID 20061373]
9. Foxo3 (Forkhead box protein O3) induces transcription of Klf6 [HTRI, HTRIdb, DoRothEA confidence D; PMID 18226221]
10. Foxp3 (Forkhead box protein P3) regulates transcription of Klf6 [HTRIdb; PMID 20554955]
11. Nr1i2 (Nuclear receptor subfamily 1 group I member 2) induces transcription of Klf6 [TRRUST, DoRothEA confidence D; PMID 21072196]
12. Stat1 regulates transcription of Klf6 [PAZAR, ReMap, DoRothEA confidence B; PMID 17558387]
13. Binding partners, no direction known: Apom [HPRD, SPIKE; PMID 16169070]; Celsr2 [HPRD, SPIKE; PMID 16169070]; Gtf3c1 [HPRD, SPIKE; PMID 16169070]; Klf4 [HPRD, SPIKE; PMID 10802067, 16189514]; Pno1 [HPRD, SPIKE; PMID 16169070]; Pola2 [HPRD, SPIKE; PMID 16169070]; Sp1 [BioGRID, HPRD; PMID 22169644, 24130502, 12433697]